Protein lipoylation via exogenous pathway in Sporosarcina luteola

Class: Protein modification. Proteins placed by automatic annotation (unreviewed entries).

Sub-pathway: protein N(6)-(lipoyl)lysine from lipoate
Step 1 of 2: lipoate--protein ligase (EC 6.3.1.20). Genes: lplA (SLU01_13410, A0A511Z6G7)
  L-lysyl-[lipoyl-carrier protein] + (R)-lipoate + ATP = N(6)-[(R)-lipoyl]-L-lysyl-[lipoyl-carrier protein] + AMP + diphosphate + H(+) [RHEA:49288]
